Podn
Organism: Rattus norvegicus (translated from human by orthology)
Evidence: text mining, prediction, high-throughput screens or automatic expansion of pathway diagrams; not curated as such by hand
Identifier: A0A8I5ZYJ7

Text-mined or predicted regulation:
Transcription factors without a cited paper, each regulates transcription of Podn: A6IHU9, Egr1, Hnf4a, Mitf [PAZAR, DoRothEA confidence D]